# RNA polymerase - Halorussus gelatinilyticus
KEGG pathway haxz03020
Organism: Halorussus gelatinilyticus (Prokaryotes > Archaea > Methanobacteriota > Halorussus)
Projected from a reference pathway through KEGG orthologs, so not all of it need apply to this organism.
Class: Genetic Information Processing > Transcription

Genes:
- rpoB (M0R88_09435): DNA-directed RNA polymerase subunit [K03044; EC 2.7.7.6]
- M0R88_09430: DNA-directed RNA polymerase subunit B'' [K03045; EC 2.7.7.6]
- M0R88_09440: DNA-directed RNA polymerase subunit A' [K03041; EC 2.7.7.6]
- rpoA2 (M0R88_09445): DNA-directed RNA polymerase subunit A'' [K03042; EC 2.7.7.6]
- M0R88_13570: DNA-directed RNA polymerase subunit
- [EC:2.7.7.6]
- M0R88_15045: DNA-directed RNA polymerase subunit L [K03056; EC 2.7.7.6]
- M0R88_04345: DNA-directed RNA polymerase [K03049; EC 2.7.7.6]
- M0R88_16450: RNA polymerase Rpb4 family protein [K03051; EC 2.7.7.6]
- M0R88_09425: DNA-directed RNA polymerase subunit H [K03053; EC 2.7.7.6]
- M0R88_13600: DNA-directed RNA polymerase subunit K [K03055; EC 2.7.7.6]
- M0R88_13595: DNA-directed RNA polymerase subunit N [K03058; EC 2.7.7.6]
- M0R88_10825: DNA-directed RNA polymerase subunit P [K03059; EC 2.7.7.6]
